O-Antigen repeat unit biosynthesis - Guptibacillus hwajinpoensis
KEGG pathway phj00542
Organism: Guptibacillus hwajinpoensis (Prokaryotes > Bacteria > Bacilli > Guptibacillus)
The steps and any description are KEGG's general ones. This genome's genes are matched to them by orthology.
Class: Metabolism > Glycan biosynthesis and metabolism

O-antigen is a repetitive glycan polymer synthesized as the most variable part in the lipopolysaccharide (LPS) biosynthesis (map00541). Structural diversity of O-antigen repeat units results from genetic diversity as summarized here for completely sequenced Escherichia coli genomes, many of which are for pathogenic strains.

Genes:
- LC071_08365: MraY family glycosyltransferase [K02851; EC 2.7.8.33, 2.7.8.35]
